gene00738-v1.0-hybrid targets
Fragaria vesca, PlantRegMap

Method: promoter motif matches that lie in conserved elements or pass the FunTFBS conservation filter

Targets with a functional binding site (FunTFBS) (4):
gene09479-v1.0-hybrid gene14388-v1.0-hybrid gene16894-v1.0-hybrid gene24271-v1.0-hybrid

Targets with a motif in a conserved element (58):
gene00119-v1.0-hybrid, gene00483-v1.0-hybrid, gene01183-v1.0-hybrid, gene01995-v1.0-hybrid, gene02195-v1.0-hybrid, gene03296-v1.0-hybrid, gene03764-v1.0-hybrid, gene04289-v1.0-hybrid, gene04292-v1.0-hybrid, gene04516-v1.0-hybrid, gene05821-v1.0-hybrid, gene06398-v1.0-hybrid, gene08274-v1.0-hybrid, gene08510-v1.0-hybrid, gene08537-v1.0-hybrid, gene08768-v1.0-hybrid, gene08769-v1.0-hybrid, gene09947-v1.0-hybrid, gene09948-v1.0-hybrid, gene11640-v1.0-hybrid, gene15231-v1.0-hybrid, gene15232-v1.0-hybrid, gene15817-v1.0-hybrid, gene16185-v1.0-hybrid, gene16317-v1.0-hybrid,
gene16485-v1.0-hybrid, gene16523-v1.0-hybrid, gene16804-v1.0-hybrid, gene17993-v1.0-hybrid, gene17994-v1.0-hybrid, gene19947-v1.0-hybrid, gene20188-v1.0-hybrid, gene20227-v1.0-hybrid, gene20891-v1.0-hybrid, gene21568-v1.0-hybrid, gene21569-v1.0-hybrid, gene22809-v1.0-hybrid, gene22925-v1.0-hybrid, gene23429-v1.0-hybrid, gene23487-v1.0-hybrid, gene24211-v1.0-hybrid, gene24938-v1.0-hybrid, gene25413-v1.0-hybrid, gene26038-v1.0-hybrid, gene26599-v1.0-hybrid, gene26991-v1.0-hybrid, gene27317-v1.0-hybrid, gene27587-v1.0-hybrid, gene28246-v1.0-hybrid, gene28587-v1.0-hybrid,
gene29086-v1.0-hybrid, gene29730-v1.0-hybrid, gene30065-v1.0-hybrid, gene30396-v1.0-hybrid, gene30979-v1.0-hybrid, gene31598-v1.0-hybrid, gene31645-v1.0-hybrid, gene31853-v1.0-hybrid
